One subsystem of EMBL GEMs Rhodonellum psychrophilum GCM71 DSM 17998, a genome-scale metabolic model of Rhodonellum psychrophilum GCM71 DSM 17998: 6 reactions and 3 genes.
The model file names no subsystems; reactions are grouped by the subsystem or pathway that their identifiers have in BiGG, VMH, KEGG or MetaCyc, so a group may be only a fragment of its pathway.

- Acetate + ATP + CoA -> Acetyl-CoA + AMP + Diphosphate in the cytosol. Acetyl-CoA synthetase (EC 6.2.1.1), encoded by WP_019596581.1.
- Acetyl-CoA + Phosphate <-> Acetyl phosphate + CoA in the cytosol. Phosphotransacetylase (EC 2.3.1.8), no gene assigned.
- Acetol + H+ + NADPH -> (S)-Propane-1,2-diol + NADP+ in the cytosol. Aldose reductase (acetol), no gene assigned.
- D-Lactate + NAD+ <-> H+ + NADH + Pyruvate in the cytosol. D-lactate dehydrogenase (EC 1.1.1.28), encoded by WP_019599958.1.
- Acetaldehyde + H+ + NADH -> Ethanol + NAD+ in the cytosol. Alcohol dehydrogenase  reverse rxn  acetaldehyde   ethanol (EC 1.1.1.71), encoded by WP_026333536.1.
- Ethanol + NAD+ <-> Acetaldehyde + H+ + NADH in the cytosol. Alcohol dehydrogenase (ethanol) (EC 1.1.1.71), encoded by WP_026333536.1.

Subsystem: Pyruvate metabolism